Pyridoxal 5'-phosphate salvage in Hanamia caeni

Class: Cofactor metabolism. Proteins placed by automatic annotation (unreviewed entries).

Sub-pathway: pyridoxal 5'-phosphate from pyridoxine 5'-phosphate
Step 1 of 1: pyridoxal 5'-phosphate synthase (EC 1.4.3.5). Genes: pdxH (EFY79_05720, A0A3M9NNG5)
  pyridoxine 5'-phosphate + O2 = pyridoxal 5'-phosphate + H2O2 [RHEA:15149]
  pyridoxamine 5'-phosphate + O2 + H2O = pyridoxal 5'-phosphate + H2O2 + NH4(+) [RHEA:15817]
